Pathway: Fatty acid elongation - Pecten maximus (king scallop)
KEGG pathway pmax00062
Organism: Pecten maximus (king scallop) (Eukaryotes > Animals > other Protostomes > Mollusks)
Derived from the reference map by orthology, which does not show that the pathway is active here.
Class: Metabolism > Lipid metabolism

Fatty acid elongation in mitochondria (module M00085, complete in this genome)
1) Acyl-CoA + Acetyl-CoA => 3-Oxoacyl-CoA. Acyl-CoA + Acetyl-CoA <=> CoA + 3-Oxoacyl-CoA (R00391, EC 2.3.1.16). Catalysed by acetyl-CoA acyltransferase 2: 117336774; acetyl-CoA acyltransferase: 117325407.
2) 3-Oxoacyl-CoA <=> (3S)-3-Hydroxyacyl-CoA. (3S)-3-Hydroxyacyl-CoA + NAD+ <=> 3-Oxoacyl-CoA + NADH + H+ (R01778, EC 1.1.1.35). Catalysed by 3-hydroxyacyl-CoA dehydrogenase: 117331315.
3) (3S)-3-Hydroxyacyl-CoA <=> trans-2,3-Dehydroacyl-CoA. (3S)-3-Hydroxyacyl-CoA <=> trans-2,3-Dehydroacyl-CoA + H2O (R02685, EC 4.2.1.17). Catalysed by enoyl-CoA hydratase: 117332643.
4) trans-2,3-Dehydroacyl-CoA => Acyl-CoA. Acyl-CoA + NADP+ <=> trans-2,3-Dehydroacyl-CoA + NADPH + H+ (R07162, EC 1.3.1.38). Catalysed by mitochondrial enoyl-[acyl-carrier protein] reductase / trans-2-enoyl-CoA reductase: 117328031.
5) From the substrate of step 1: Butanoyl-CoA + Acetyl-CoA => 3-Oxohexanoyl-CoA. Acetyl-CoA + Butanoyl-CoA <=> CoA + 3-Oxohexanoyl-CoA (R01177, EC 2.3.1.16). Catalysed by acetyl-CoA acyltransferase 2: 117336774; acetyl-CoA acyltransferase: 117325407.
6) 3-Oxohexanoyl-CoA <=> (S)-Hydroxyhexanoyl-CoA. (S)-Hydroxyhexanoyl-CoA + NAD+ <=> 3-Oxohexanoyl-CoA + NADH + H+ (R04748, EC 1.1.1.35). Catalysed by 3-hydroxyacyl-CoA dehydrogenase: 117331315.
7) (S)-Hydroxyhexanoyl-CoA <=> trans-Hex-2-enoyl-CoA. (S)-Hydroxyhexanoyl-CoA <=> trans-Hex-2-enoyl-CoA + H2O (R04749, EC 4.2.1.17). Catalysed by enoyl-CoA hydratase: 117332643.
8) trans-Hex-2-enoyl-CoA => Hexanoyl-CoA. trans-Hex-2-enoyl-CoA + NADPH + H+ <=> Hexanoyl-CoA + NADP+ (R06985, EC 1.3.1.38). Catalysed by mitochondrial enoyl-[acyl-carrier protein] reductase / trans-2-enoyl-CoA reductase: 117328031.
9) Hexanoyl-CoA + Acetyl-CoA => 3-Oxooctanoyl-CoA. Hexanoyl-CoA + Acetyl-CoA <=> CoA + 3-Oxooctanoyl-CoA (R04747, EC 2.3.1.16). Catalysed by acetyl-CoA acyltransferase 2: 117336774; acetyl-CoA acyltransferase: 117325407.
10) 3-Oxooctanoyl-CoA <=> (S)-3-Hydroxyoctanoyl-CoA. (S)-3-Hydroxyoctanoyl-CoA + NAD+ <=> 3-Oxooctanoyl-CoA + NADH + H+ (R04745, EC 1.1.1.35). Catalysed by 3-hydroxyacyl-CoA dehydrogenase: 117331315.
11) (S)-3-Hydroxyoctanoyl-CoA <=> trans-Oct-2-enoyl-CoA. (S)-3-Hydroxyoctanoyl-CoA <=> trans-Oct-2-enoyl-CoA + H2O (R04746, EC 4.2.1.17). Catalysed by enoyl-CoA hydratase: 117332643.
12) trans-Oct-2-enoyl-CoA => Octanoyl-CoA. Octanoyl-CoA + NADP+ <=> trans-Oct-2-enoyl-CoA + NADPH + H+ (R03776, EC 1.3.1.38). Catalysed by mitochondrial enoyl-[acyl-carrier protein] reductase / trans-2-enoyl-CoA reductase: 117328031.
13) Octanoyl-CoA + Acetyl-CoA => 3-Oxodecanoyl-CoA. Octanoyl-CoA + Acetyl-CoA <=> CoA + 3-Oxodecanoyl-CoA (R03778, EC 2.3.1.16). Catalysed by acetyl-CoA acyltransferase 2: 117336774; acetyl-CoA acyltransferase: 117325407.
14) 3-Oxodecanoyl-CoA <=> (S)-Hydroxydecanoyl-CoA. (S)-Hydroxydecanoyl-CoA + NAD+ <=> 3-Oxodecanoyl-CoA + NADH + H+ (R04743, EC 1.1.1.35). Catalysed by 3-hydroxyacyl-CoA dehydrogenase: 117331315.
15) (S)-Hydroxydecanoyl-CoA <=> trans-Dec-2-enoyl-CoA. (S)-Hydroxydecanoyl-CoA <=> trans-Dec-2-enoyl-CoA + H2O (R04744, EC 4.2.1.17). Catalysed by enoyl-CoA hydratase: 117332643.
16) trans-Dec-2-enoyl-CoA => Decanoyl-CoA. Decanoyl-CoA + NADP+ <=> trans-Dec-2-enoyl-CoA + NADPH + H+ (R04753, EC 1.3.1.38). Catalysed by mitochondrial enoyl-[acyl-carrier protein] reductase / trans-2-enoyl-CoA reductase: 117328031.
17) Decanoyl-CoA + Acetyl-CoA => 3-Oxododecanoyl-CoA. Decanoyl-CoA + Acetyl-CoA <=> CoA + 3-Oxododecanoyl-CoA (R04742, EC 2.3.1.16). Catalysed by acetyl-CoA acyltransferase 2: 117336774; acetyl-CoA acyltransferase: 117325407.
18) 3-Oxododecanoyl-CoA <=> (S)-3-Hydroxydodecanoyl-CoA. (S)-3-Hydroxydodecanoyl-CoA + NAD+ <=> 3-Oxododecanoyl-CoA + NADH + H+ (R04741, EC 1.1.1.35). Catalysed by 3-hydroxyacyl-CoA dehydrogenase: 117331315.
19) (S)-3-Hydroxydodecanoyl-CoA <=> 2-trans-Dodecenoyl-CoA. (S)-3-Hydroxydodecanoyl-CoA <=> 2-trans-Dodecenoyl-CoA + H2O (R04170, EC 4.2.1.17). Catalysed by enoyl-CoA hydratase: 117332643.
20) 2-trans-Dodecenoyl-CoA => Lauroyl-CoA. Lauroyl-CoA + NADP+ <=> 2-trans-Dodecenoyl-CoA + NADPH + H+ (R03856, EC 1.3.1.38). Catalysed by mitochondrial enoyl-[acyl-carrier protein] reductase / trans-2-enoyl-CoA reductase: 117328031.
21) Lauroyl-CoA + Acetyl-CoA => 3-Oxotetradecanoyl-CoA. Lauroyl-CoA + Acetyl-CoA <=> CoA + 3-Oxotetradecanoyl-CoA (R03858, EC 2.3.1.16). Catalysed by acetyl-CoA acyltransferase 2: 117336774; acetyl-CoA acyltransferase: 117325407.
22) 3-Oxotetradecanoyl-CoA <=> (S)-3-Hydroxytetradecanoyl-CoA. (S)-3-Hydroxytetradecanoyl-CoA + NAD+ <=> 3-Oxotetradecanoyl-CoA + NADH (R04739, EC 1.1.1.35). Catalysed by 3-hydroxyacyl-CoA dehydrogenase: 117331315.
23) (S)-3-Hydroxytetradecanoyl-CoA <=> trans-Tetradec-2-enoyl-CoA. (S)-3-Hydroxytetradecanoyl-CoA <=> trans-Tetradec-2-enoyl-CoA + H2O (R04740, EC 4.2.1.17). Catalysed by enoyl-CoA hydratase: 117332643.
24) trans-Tetradec-2-enoyl-CoA => Tetradecanoyl-CoA. Tetradecanoyl-CoA + NADP+ <=> trans-Tetradec-2-enoyl-CoA + NADPH + H+ (R03989, EC 1.3.1.38). Catalysed by mitochondrial enoyl-[acyl-carrier protein] reductase / trans-2-enoyl-CoA reductase: 117328031.
25) Tetradecanoyl-CoA + Acetyl-CoA => 3-Oxopalmitoyl-CoA. Tetradecanoyl-CoA + Acetyl-CoA <=> CoA + 3-Oxopalmitoyl-CoA (R03991, EC 2.3.1.16). Catalysed by acetyl-CoA acyltransferase 2: 117336774; acetyl-CoA acyltransferase: 117325407.
26) 3-Oxopalmitoyl-CoA <=> (S)-3-Hydroxyhexadecanoyl-CoA. (S)-3-Hydroxyhexadecanoyl-CoA + NAD+ <=> 3-Oxopalmitoyl-CoA + NADH + H+ (R04737, EC 1.1.1.35). Catalysed by 3-hydroxyacyl-CoA dehydrogenase: 117331315.
27) (S)-3-Hydroxyhexadecanoyl-CoA <=> trans-Hexadec-2-enoyl-CoA. (S)-3-Hydroxyhexadecanoyl-CoA <=> trans-Hexadec-2-enoyl-CoA + H2O (R04738, EC 4.2.1.17). Catalysed by enoyl-CoA hydratase: 117332643.
28) trans-Hexadec-2-enoyl-CoA => Palmitoyl-CoA. Palmitoyl-CoA + NADP+ <=> trans-Hexadec-2-enoyl-CoA + NADPH + H+ (R01278, EC 1.3.1.38). Catalysed by mitochondrial enoyl-[acyl-carrier protein] reductase / trans-2-enoyl-CoA reductase: 117328031.

Further reactions
* Palmitoyl-CoA => Hexadecanoic acid. Palmitoyl-CoA + H2O <=> CoA + Hexadecanoic acid (R01274, EC 3.1.2.22). Catalysed by palmitoyl-protein thioesterase: 117325424.
* Malonyl-CoA + Very-long-chain acyl-CoA => Very-long-chain 3-oxoacyl-CoA. Very-long-chain acyl-CoA + Malonyl-CoA <=> Very-long-chain 3-oxoacyl-CoA + CO2 + CoA (R10825, EC 2.3.1.199). Catalysed by elongation of very long chain fatty acids protein 6: 117326137, 117326157; elongation of very long chain fatty acids protein 2: 117326111; elongation of very long chain fatty acids protein 5: 117326174; elongation of very long chain fatty acids protein 4: 117326221, 117326222, 117335564, 117336871; elongation of very long chain fatty acids protein 7: 117323957, 117325969.
* Very-long-chain 3-oxoacyl-CoA => Very-long-chain (3R)-3-hydroxyacyl-CoA. Very-long-chain (3R)-3-hydroxyacyl-CoA + NADP+ <=> Very-long-chain 3-oxoacyl-CoA + NADPH + H+ (R10826, EC 1.1.1.330). Catalysed by 17beta-estradiol 17-dehydrogenase / very-long-chain 3-oxoacyl-CoA reductase: 117335529.
* Very-long-chain (3R)-3-hydroxyacyl-CoA => Very-long-chain trans-2,3-dehydroacyl-CoA. Very-long-chain (3R)-3-hydroxyacyl-CoA <=> Very-long-chain trans-2,3-dehydroacyl-CoA + H2O (R10827, EC 4.2.1.134). Catalysed by very-long-chain (3R)-3-hydroxyacyl-CoA dehydratase: 117316845, 117334698.
* Very-long-chain trans-2,3-dehydroacyl-CoA => Long-chain acyl-CoA. Very-long-chain acyl-CoA + NADP+ <=> Very-long-chain trans-2,3-dehydroacyl-CoA + NADPH + H+ (R10828, EC 1.3.1.93). Catalysed by very-long-chain enoyl-CoA reductase: 117326220.

Modules complete in this genome
* Fatty acid elongation in endoplasmic reticulum (M00415)
* Fatty acid elongation in mitochondria (M00085)
